Organism: Selaginella moellendorffii

Inferred computationally, by protein orthology, from the curated rice pathway; names of forms and residue numbers follow that pathway's proteins.

Steps, following the curated links (steps without a link are placed after those that make their inputs):

1. dihydroneopterin aldolase
Equation: dihydroneopterin -> glycolaldehyde + 6-hydroxymethyl-dihydropterin
Compartment: cytosol
Catalyst: Homologues of dihydroneopterin aldolase (LOC_OS08G44210.1), dihydroneopterin aldolase activity (EC 4.1.2.25)
Where:
  dihydroneopterin = 7,8-dihydroneopterin
  Homologues of dihydroneopterin aldolase (LOC_OS08G44210.1) = any of LOC9635705, LOC9654326
Leads to: step 2

2. 2-amino-4-hydroxy-6-hydroxymethyldihydropteridine pyrophosphokinase
Equation: 6-hydroxymethyl-dihydropterin + ATP -> 2-amino-4-hydroxy-6-hydroxymethyl-7,8-dihydropteridine diphosphate + AMP
Compartment: cytosol
Catalyst: Homologues of folic acid synthesis protein (LOC_OS07G42632.1), 2-amino-4-hydroxy-6-hydroxymethyldihydropteridine diphosphokinase activity (EC 2.7.6.3)
Where:
  2-amino-4-hydroxy-6-hydroxymethyl-7,8-dihydropteridine diphosphate = (2-amino-4-hydroxy-7,8-dihydropteridin-6-yl)methyl trihydrogen diphosphate
  Homologues of folic acid synthesis protein (LOC_OS07G42632.1) = any of SELMODRAFT_102265, LOC9655328
Leads to: step 3

3. Dihydropteroate synthase
Equation: ABENZ + 2-amino-4-hydroxy-6-hydroxymethyl-7,8-dihydropteridine diphosphate -> 7,8-dihydropteroate + PPi
Compartment: cytosol
Catalyst: dihydropteroate synthase, dihydropteroate synthase activity (EC 2.5.1.15)
Where:
  ABENZ = 4-aminobenzoic acid
  7,8-dihydropteroate = 7,8-dihydropteroic acid
  dihydropteroate synthase = any of Homologues of folic acid synthesis protein (LOC_OS07G42632.1), Homologues of vacuolar protein-sorting protein bro1 (LOC_OS10G35250.1)
  Homologues of vacuolar protein-sorting protein bro1 (LOC_OS10G35250.1) = any of LOC9628820, LOC9655782

4. dihydrofolate reductase
Equation: DHF + NADPH + H+ -> NADP+ + THF
Compartment: cytosol
Catalyst: Homologues of bifunctional dihydrofolate reductase-thymidylate synthase (LOC_OS12G26060.1), dihydrofolate reductase activity (EC 1.5.1.3)
Where:
  DHF = dihydrofolate(2-)
  THF = (6S)-5,6,7,8-tetrahydrofolate(2-)
  Homologues of bifunctional dihydrofolate reductase-thymidylate synthase (LOC_OS12G26060.1) = any of LOC9661357, LOC9648081
Leads on, in another pathway, to: folylpolyglutamate synthetase; tetrahydrofolate synthase; Glycine hydroxymethyltransferase; Glycine hydroxymethyltransferase II

5. phosphoribosylglycinamide formyltransferase
Equation: 10-formyl-THF + PRGA -> N-Formyl-GAR + THF
Compartment: cytosol
Catalyst: Homologues of formyl transferase (LOC_OS05G18790.1), phosphoribosylglycinamide formyltransferase activity (EC 2.1.2.2)
Where:
  10-formyl-THF = 10-formyltetrahydrofolate(2-)
  PRGA = N(1)-(5-phospho-beta-D-ribosyl)glycinamide(1-)
  N-Formyl-GAR = N(2)-formyl-N(1)-(5-phospho-beta-D-ribosyl)glycinamide(2-)
  Homologues of formyl transferase (LOC_OS05G18790.1) = any of LOC9659090, LOC9658767

Members (10): LOC9628820, LOC9635705, LOC9648081, LOC9654326, LOC9655328, LOC9655782, LOC9658767, LOC9659090, LOC9661357, SELMODRAFT_102265

Pathway: Tetrahydrofolate biosynthesis I
Plant Reactome R-SMO-1119265; GO: tetrahydrofolate biosynthetic process (GO:0046654)

Parent pathway: Cofactor biosyntheses